Fatty acid degradation - Hydrogenovibrio crunogenus
KEGG pathway tcx00071
Organism: Hydrogenovibrio crunogenus (Prokaryotes > Bacteria > other Gammaproteobacteria > Hydrogenovibrio)
Genes are placed on KEGG's reference pathway by orthology. The organism may not use every step.
Only part of this genome's gene assignments is listed here.
Class: Metabolism > Lipid metabolism

Reactions:
* Acyl-carrier protein + Long-chain fatty acid <=> Long-chain acyl-[acyl-carrier protein]. ATP + Long-chain fatty acid + Acyl-carrier protein <=> AMP + Diphosphate + Long-chain acyl-[acyl-carrier protein] (R01406, EC 6.2.1.20). Catalysed by acyl-[acyl-carrier-protein]-phospholipid O-acyltransferase / long-chain-fatty-acid--[acyl-carrier-protein] ligase: Tcr_0070.
* Oxidized rubredoxin => Reduced rubredoxin. 2 Reduced rubredoxin + NAD+ + H+ <=> 2 Oxidized rubredoxin + NADH (R02000, EC 1.18.1.1). Catalysed by rubredoxin---NAD+ reductase: Tcr_0037.
